Organism: Halanaerobium praevalens DSM 2228. Proteins placed by automatic annotation (unreviewed entries).

Sub-pathway: 5,6,7,8-tetrahydrofolate from 7,8-dihydrofolate
Step 1 of 1: dihydrofolate reductase (EC 1.5.1.3). Genes: Hprae_1042 (E3DLF6)
  (6S)-5,6,7,8-tetrahydrofolate + NADP(+) = 7,8-dihydrofolate + NADPH + H(+) [RHEA:15009]

Pathway: tetrahydrofolate biosynthesis (cofactor biosynthesis) in Halanaerobium praevalens DSM 2228.
